EMBL GEMs Alteromonas macleodii ATCC 27126: Carbohydrates and related molecules
Organism: Alteromonas macleodii ATCC 27126
5 reactions and 2 genes.
The model file names no subsystems; reactions are grouped by the subsystem or pathway that their identifiers have in BiGG, VMH, KEGG or MetaCyc, so a group may be only a fragment of its pathway.

- Starch → Dextrin in the extracellular space. Alpha amylase (EC 3.2.1.1), encoded by VYL93_RS01525 [WP_080589184_1].
- H2O + Formamide → Formate + Ammonium in the cytosol. FORAMD (EC 3.5.1.49), no gene assigned.
- 2 Glyoxylate + H+ → CO2 + 2 Hydroxy 3 oxopropanoate in the cytosol. Glyoxalate carboligase (EC 4.1.1.47), no gene assigned.
- (R)-Glycerate + Nicotinamide adenine dinucleotide ⇌ H+ + Nicotinamide adenine dinucleotide - reduced + 2 Hydroxy 3 oxopropanoate in the cytosol. 2 hydroxy 3 oxopropionate reductase  NAD (EC 1.1.1, 1.1.1.60), encoded by VYL93_RS02920 [WP_014949474_1].
- ATP + 2-Inosose → ADP + Dihydroxyacetone phosphate + 2 H+ + Malonate semialdehyde in the cytosol. Inositol catabolic reactions  lumped, no gene assigned.